Hopanoid biosynthesis in Saccharopolyspora flava

Class: Secondary metabolite biosynthesis. Proteins placed by automatic annotation (unreviewed entries).

Other members. Genes: SAMN05660874_05019 (A0A1I6UKP2)
